NAD(+) biosynthesis in Kocuria rosea subsp. polaris

Class: Cofactor biosynthesis. Proteins placed by automatic annotation (unreviewed entries).

Sub-pathway: NAD(+) from deamido-NAD(+) (ammonia route)
Step 1 of 1: NAD(+) synthase (EC 6.3.1.5). Genes: nadE (GY22_07575, A0A0A6VTI2)
  deamido-NAD(+) + NH4(+) + ATP = AMP + diphosphate + NAD(+) + H(+) [RHEA:21188]

Sub-pathway: iminoaspartate from L-aspartate (oxidase route)
Step 1 of 1: L-aspartate oxidase (EC 1.4.3.16). Genes: GY22_04380 (A0A0A6VUS2)
  L-aspartate + O2 = iminosuccinate + H2O2 [RHEA:25876]

Sub-pathway: nicotinate D-ribonucleotide from nicotinate
Step 1 of 1: nicotinate phosphoribosyltransferase (EC 6.3.4.21). Genes: GY22_13815 (A0A0A6YBG3)
  5-phospho-alpha-D-ribose 1-diphosphate + nicotinate + ATP + H2O = nicotinate beta-D-ribonucleotide + ADP + phosphate + diphosphate [RHEA:36163]

Sub-pathway: quinolinate from iminoaspartate
Step 1 of 1: quinolinate synthase (EC 2.5.1.72). Genes: nadA (GY22_04375, A0A0A6VTU4)
  iminosuccinate + dihydroxyacetone phosphate = quinolinate + phosphate + 2 H2O + H(+) [RHEA:25888]

Sub-pathway: nicotinate D-ribonucleotide from quinolinate
Step 1 of 1: nicotinate-nucleotide diphosphorylase (carboxylating) (EC 2.4.2.19). Genes: GY22_04385 (A0A0A6YCZ7)
  nicotinate beta-D-ribonucleotide + CO2 + diphosphate = quinolinate + 5-phospho-alpha-D-ribose 1-diphosphate + 2 H(+) [RHEA:12733]
